Organism: Mucilaginibacter polytrichastri. Proteins placed by automatic annotation (unreviewed entries).

Sub-pathway: AMP from IMP
Step 1 of 2: adenylosuccinate synthase (EC 6.3.4.4). Genes: purA (RG47T_0731, A0A1Q5ZU54)
  IMP + L-aspartate + GTP = N(6)-(1,2-dicarboxyethyl)-AMP + GDP + phosphate + 2 H(+) [RHEA:15753]
Step 2 of 2: adenylosuccinate lyase (EC 4.3.2.2). Genes: RG47T_2100 (A0A1Q5ZXZ2)
  N(6)-(1,2-dicarboxyethyl)-AMP = fumarate + AMP [RHEA:16853]
  (2S)-2-[5-amino-1-(5-phospho-beta-D-ribosyl)imidazole-4-carboxamido]succinate = 5-amino-1-(5-phospho-beta-D-ribosyl)imidazole-4-carboxamide + fumarate [RHEA:23920]

Pathway: AMP biosynthesis via de novo pathway (purine metabolism) in Mucilaginibacter polytrichastri.
